AGORA2 Aggregatibacter aphrophilus F0387: Beta-alanine metabolism
Organism: Aggregatibacter aphrophilus F0387
6 reactions and 10 genes.

1. Aminobutyraldehyde Dehydrogenase (ABUTD), EC 1.2.1.-, 1.2.1.19, 1.2.1.3
   4-Aminobutanal + Water + Nicotinamide adenine dinucleotide → 4-Aminobutanoate + 2 proton + Nicotinamide adenine dinucleotide - reduced  (cytosol)
   Genes: WP_005701092.1 or (HMPREF9335_RS02420 or WP_005700391.1 or HMPREF9335_RS09620 or WP_005702173.1)

2. 4-Aminobutyraldehyde:nad[c]+ oxidoreductase (ABUTR), EC 1.2.1.3
   4-Aminobutanal + Water + Nicotinamide adenine dinucleotide phosphate ⇌ 4-Aminobutanoate + 2 proton + Nicotinamide adenine dinucleotide phosphate - reduced  (cytosol)
   Genes: WP_005701092.1

3. beta-Alanyl-CoA cmmonia-lyase (BACOAAL)
   beta-Alanyl-CoA ⇌ proton + Ammonium + acryloyl-CoA(4-)  (cytosol)
   Genes: WP_005701574.1 or HMPREF9335_RS04955

4. Beta-Aminopropion Aldehyde:NAD+ Oxidoreductase (BAMPPALDOX)
   beta-Aminopropion aldehyde + Water + Nicotinamide adenine dinucleotide → beta-alanine + 2 proton + Nicotinamide adenine dinucleotide - reduced  (cytosol)
   Genes: WP_005701092.1

5. N-(D-1-carboxyethyl)-beta-alanine:NAD+ oxidoreductase(beta-alanine-forming) (CEBALAOR)
   beta-Alanopine + Water + Nicotinamide adenine dinucleotide ⇌ beta-alanine + proton + Nicotinamide adenine dinucleotide - reduced + Pyruvate  (cytosol)
   Genes: HMPREF9335_RS05940

6. N-Acetyl-beta-alanine amidohydrolase (NABALAAH)
   Water + N-Acetyl-beta-alanine ⇌ Acetate + beta-alanine  (cytosol)
   Genes: WP_005700234.1 or HMPREF9335_RS10270

Genes: WP_005701092.1, HMPREF9335_RS02420, WP_005700391.1, HMPREF9335_RS09620, WP_005702173.1, WP_005701574.1, HMPREF9335_RS04955, HMPREF9335_RS05940, WP_005700234.1, HMPREF9335_RS10270